Predicted complex MOAP1-PNMA1-PNMA6A-ZCCHC12
Organism: Homo sapiens
Complex Portal accession: CPX-18497

Components:
- PNMA6A (Paraneoplastic antigen-like protein 6A, UniProt P0CW24)
- ZCCHC12 (Zinc finger CCHC domain-containing protein 12, UniProt Q6PEW1)
- PNMA1 (Paraneoplastic antigen Ma1, UniProt Q8ND90)
- MOAP1 (Modulator of apoptosis 1, UniProt Q96BY2)

hu.MAP: huMAP3_04295.1
Evidence: machine learning method evidence used in automatic assertion (ECO:0008004)